Organism: Paenibacillus monticola. Proteins placed by automatic annotation (unreviewed entries).

Sub-pathway: 4-methyl-5-(2-phosphoethyl)-thiazole from 5-(2-hydroxyethyl)-4-methylthiazole
Step 1 of 1: hydroxyethylthiazole kinase (EC 2.7.1.50). Genes: thiM (GJB61_05210, A0A7X2H2L8)
  5-(2-hydroxyethyl)-4-methylthiazole + ATP = 4-methyl-5-(2-phosphooxyethyl)-thiazole + ADP + H(+) [RHEA:24212]

Sub-pathway: thiamine phosphate from 4-amino-2-methyl-5-diphosphomethylpyrimidine and 4-methyl-5-(2-phosphoethyl)-thiazole
Step 1 of 1: thiamine phosphate synthase (EC 2.5.1.3). Genes: thiE (GJB61_05220, A0A7X2H2T6)
  4-methyl-5-(2-phosphooxyethyl)-thiazole + 4-amino-2-methyl-5-(diphosphooxymethyl)pyrimidine + H(+) = thiamine phosphate + diphosphate [RHEA:22328]
  2-[(2R,5Z)-2-carboxy-4-methylthiazol-5(2H)-ylidene]ethyl phosphate + 4-amino-2-methyl-5-(diphosphooxymethyl)pyrimidine + 2 H(+) = thiamine phosphate + CO2 + diphosphate [RHEA:47844]
  2-(2-carboxy-4-methylthiazol-5-yl)ethyl phosphate + 4-amino-2-methyl-5-(diphosphooxymethyl)pyrimidine + 2 H(+) = thiamine phosphate + CO2 + diphosphate [RHEA:47848]

Not placed at a step:
Member: tRNA uracil 4-sulfurtransferase (EC 2.8.1.4). Genes: thiI (GJB61_22185, A0A7X2H918)
  [ThiI sulfur-carrier protein]-S-sulfanyl-L-cysteine + a uridine in tRNA + 2 reduced [2Fe-2S]-[ferredoxin] + ATP + H(+) = [ThiI sulfur-carrier protein]-L-cysteine + a 4-thiouridine in tRNA + 2 oxidized [2Fe-2S]-[ferredoxin] + AMP + diphosphate [RHEA:24176]
  [ThiS sulfur-carrier protein]-C-terminal Gly-Gly-AMP + S-sulfanyl-L-cysteinyl-[cysteine desulfurase] + AH2 = [ThiS sulfur-carrier protein]-C-terminal-Gly-aminoethanethioate + L-cysteinyl-[cysteine desulfurase] + A + AMP + 2 H(+) [RHEA:43340]
Member: phosphomethylpyrimidine synthase (EC 4.1.99.17). Genes: thiC (GJB61_25220, A0A7X2HA31)
  5-amino-1-(5-phospho-beta-D-ribosyl)imidazole + S-adenosyl-L-methionine = 4-amino-2-methyl-5-(phosphooxymethyl)pyrimidine + CO + 5'-deoxyadenosine + formate + L-methionine + 3 H(+) [RHEA:24840]
Member: thiazole synthase (EC 2.8.1.10). Genes: thiG (GJB61_08125, A0A7X2H3V9)
  [ThiS sulfur-carrier protein]-C-terminal-Gly-aminoethanethioate + 2-iminoacetate + 1-deoxy-D-xylulose 5-phosphate = [ThiS sulfur-carrier protein]-C-terminal Gly-Gly + 2-[(2R,5Z)-2-carboxy-4-methylthiazol-5(2H)-ylidene]ethyl phosphate + 2 H2O + H(+) [RHEA:26297]

Pathway: thiamine diphosphate biosynthesis (cofactor biosynthesis) in Paenibacillus monticola.
